One subsystem of Prubens (Penicillium-GEMs), a genome-scale metabolic model of Penicillium rubens: 6 reactions and 7 genes.
The model file names no subsystems; reactions are grouped by the subsystem or pathway that their identifiers have in BiGG, VMH, KEGG or MetaCyc, so a group may be only a fragment of its pathway.

1. no name ENZRXN66-4140
   NAD(P)+ + 4alpha-carboxy-5alpha-cholesta-8-en-3beta-ol => 5alpha-cholesta-8-en-3-one + NAD(P)H + CO2  (CCO-CYTOSOL)
   Genes: N7525_002419 [PCH_Pc12g00300]

2. no name ENZRXN66-4142
   zymostenol => lathosterol  (CCO-CYTOSOL)
   Genes: N7525_010196 [PCH_Pc06g00810] or PCH_Pc21g21520

3. no name ENZRXN66-4101
   2 a ferrocytochrome b5 + 2 H+ + lathosterol + oxygen => 2 H2O + 2 a ferricytochrome b5 + 7-dehydrocholesterol  (CCO-CYTOSOL)
   Genes: N7525_004854 [PCH_Pc22g15220]

4. no name ENZRXN66-4121
   NADPH + 7-dehydrocholesterol + H+ => NADP+ + cholesterol  (CCO-CYTOSOL)
   Genes: PCH_Pc21g22230

5. no name ENZRXN66-4131
   H+ + 4,4-dimethyl-5-alpha-cholesta-8,14-dien-3-beta-ol + NADPH => 4,4-dimethyl-5alpha-cholesta-8-en-3-beta-ol + NADP+  (CCO-CYTOSOL)
   Genes: erg24B [PCH_Pc18g02000] or PCH_Pc21g22280

6. no name ENZRXN66-4135
   NAD(P)+ + 4alpha-carboxy-4beta-methyl-5alpha-cholesta-8-en-3beta-ol => NAD(P)H + 4alpha-methyl-5alpha-cholesta-8-en-3-one + CO2  (CCO-CYTOSOL)
   Genes: N7525_002419 [PCH_Pc12g00300]

Subsystem: cholesterol biosynthesis II (via 24,25-dihydrolanosterol)